# Protein homeostasis > protein quality control > ER Quality Control (ERQC) machinery > BiP chaperone system > co-chaperone (ERdj7)

Organism: Solanum lycopersicum
Source: MapMan bin assignment (MapMan store resource 539)

Genes assigned to this bin (1):
- LOC101262769 (chaperone protein dnaJ 50)

Identifier: 19.1.1.2.4
Parent bin: Protein homeostasis > protein quality control > ER Quality Control (ERQC) machinery > BiP chaperone system
